Pathway: Mitophagy - animal - Gavialis gangeticus (Gharial)
KEGG pathway ggn04137
Organism: Gavialis gangeticus (Gharial) (Eukaryotes > Animals > Reptiles > Crocodylia)
Genes are placed on KEGG's reference pathway by orthology. The organism may not use every step.
Class: Cellular Processes > Transport and catabolism

Interactions and regulation (reference wiring, genes placed by orthology):
  Key: -> activation, -| inhibition, => induced expression, =| repressed expression, --- binding, -+- dissociation, ..> indirect effect, -/- lost interaction, ... state change.
  AMFR -> the complex of UBA52/UBB + MFN1 group (MFN1, MFN2, RHOT1, RHOT2, FKBP8, TOMM70) (ubiquitination)
  SMURF1/SMURF2 -> the complex of UBA52/UBB + MFN1 group (ubiquitination)
  TRAF2 -> the complex of UBA52/UBB + MFN1 group (ubiquitination)
  MARCHF5 -> the complex of UBA52/UBB + MFN1 group (ubiquitination)
  AMBRA1 -> PINK1
  PINK1 -> BCL2L1 (phosphorylation)
  BCL2L1 -| PGAM5
  PGAM5 -| FUNDC1 (dephosphorylation)
  FUNDC1 --- GABARAPL2 group (GABARAPL2, GABARAPL1, MAP1LC3B, MAP1LC3C, 109295207 [MAP1LC])
  the complex of PINK1 + TOMM70 + TOMM20 + TOMM7 -> SIAH1; ARIH1; BECN1
  the complex of PINK1 + TOMM70 + TOMM20 + TOMM7 -> PRKN (phosphorylation)
  ARIH1 -> the complex of UBA52/UBB + MFN1 group (ubiquitination)
  SIAH1 -> the complex of UBA52/UBB + MFN1 group (ubiquitination)
  PRKN -> the complex of UBA52/UBB + MFN1 group (ubiquitination)
  PRKN -| MFN2
  MFN2 --- OPA1
  MUL1 -> the complex of UBA52/UBB + MFN1 group (ubiquitination)
  TBK1 -> SQSTM1; CALCOCO2; OPTN (phosphorylation)
  CALCOCO2 --- GABARAPL2 group
  SQSTM1 --- GABARAPL2 group
  OPTN --- GABARAPL2 group
  USP8 -> PRKN
  USP15 -| MFN1 group
  MFN1 group --- TAX1BP1; SQSTM1; CALCOCO2; OPTN; NBR1
  TAX1BP1 --- GABARAPL2 group
  NBR1 --- GABARAPL2 group
  USP30 -| MFN1 group
  CSNK2A2/CSNK2A1 -| FUNDC1 (phosphorylation)
  SRC -| FUNDC1 (phosphorylation)
  ULK1 -> FUNDC1; BNIP3; BNIP3L (phosphorylation)
  BNIP3L --- GABARAPL2 group
  BNIP3 --- GABARAPL2 group
  EIF2AK3 phosphorylates EIF2S1
  EIF2S1 -> ATF4
  ATF4 => PRKN
  HRAS group (HRAS, KRAS, NRAS, MRAS, RRAS2) -> HIF1A (indirect effect)
  HIF1A => BNIP3; BNIP3L
  MAPK8/MAPK9/MAPK10 -> JUN (phosphorylation)
  E2F1 => BNIP3
  BCL2L13 --- GABARAPL2 group
  FKBP8 --- GABARAPL2 group
  MUL1 --- GABARAPL2 group
  SAMM50 --- GABARAPL2 group
  NLRX1 --- GABARAPL2 group
  MTX3/MTX2/MTX1 --- GABARAPL2 group
  FOXO3 -> CITED2
  CITED2 =| BNIP3L
  RABGEF1 -> RAB5A/RAB5C
  the complex of MON1A + CCZ1 -> RAB7A/RAB7B
  PRKN -> MITF; TFEB (indirect effect)
  TBC1D15 -> RAB7A/RAB7B

Genes:
  AMBRA1 (109298908): activating molecule in BECN1-regulated autophagy protein 1 [K17985]
  PINK1 (109293562): serine/threonine-protein kinase PINK1, mitochondrial [K05688; EC 2.7.11.1]
  TOMM7 (109291544): mitochondrial import receptor subunit TOM7 homolog [K17771]
  TOMM20 (109304731): mitochondrial import receptor subunit TOM20 homolog [K17770]
  TOMM70 (109302178): mitochondrial import receptor subunit TOM70 [K17768]
  PRKN (109304408): E3 ubiquitin-protein ligase parkin [K04556; EC 2.3.2.31]
  MARCHF5 (109287508): E3 ubiquitin-protein ligase MARCH5 [K10660; EC 2.3.2.27]
  TRAF2 (109292831): TNF receptor-associated factor 2 isoform X1 [K03173; EC 2.3.2.27]
  SMURF1 (109294321): E3 ubiquitin-protein ligase SMURF1 isoform X1 [K04678; EC 2.3.2.26]
  SMURF2 (109296957): E3 ubiquitin-protein ligase SMURF2 [K04678; EC 2.3.2.26]
  AMFR (109289651): E3 ubiquitin-protein ligase AMFR isoform X1 [K10636; EC 2.3.2.36]
  MUL1 (109293796): mitochondrial ubiquitin ligase activator of NFKB 1 [K15688; EC 2.3.2.27]
  SIAH1 (109289579): E3 ubiquitin-protein ligase SIAH1 isoform X1 [K04506; EC 2.3.2.27]
  ARIH1 (109288765): E3 ubiquitin-protein ligase ARIH1 isoform X1 [K11968; EC 2.3.2.31]
  MFN1 (109288007): mitofusin-1 isoform X1 [K21356; EC 3.6.5.-]
  MFN2 (109293662): mitofusin-2 isoform X1 [K06030; EC 3.6.5.-]
  RHOT1 (109297238): mitochondrial Rho GTPase 1 isoform X1 [K07870; EC 3.6.5.-]
  RHOT2 (109290811): mitochondrial Rho GTPase 2 isoform X1 [K07871; EC 3.6.5.-]
  UBA52 (109294992): ubiquitin-60S ribosomal protein L40 [K02927]
  UBB (109293338): polyubiquitin-B isoform X1 [K08770]
  TAX1BP1 (109291582): tax1-binding protein 1 isoform X1 [K21347]
  SQSTM1 (109289899): sequestosome-1 isoform X1 [K14381]
  CALCOCO2 (109302129): calcium-binding and coiled-coil domain-containing protein 2 isoform X1 [K21348]
  OPTN (109292213): optineurin [K19946]
  NBR1 (109289396): next to BRCA1 gene 1 protein isoform X1 [K17987]
  TBK1 (109295691): serine/threonine-protein kinase TBK1 isoform X1 [K05410; EC 2.7.11.10]
  GABARAPL2 (109289328): gamma-aminobutyric acid receptor-associated protein-like 2 [K08341]
  GABARAPL1 (109304580): gamma-aminobutyric acid receptor-associated protein-like 1 [K08341]
  MAP1LC3B (109289411): microtubule-associated proteins 1A/1B light chain 3B [K10435]
  109295207: microtubule-associated proteins 1A/1B light chain 3C-like [K10435]
  MAP1LC3C (109304273): microtubule-associated proteins 1A/1B light chain 3C [K10435]
  BECN1 (109289543): beclin-1 [K08334]
  USP8 (109288568): ubiquitin carboxyl-terminal hydrolase 8 isoform X1 [K11839; EC 3.4.19.12]
  USP15 (109295678): ubiquitin carboxyl-terminal hydrolase 15 isoform X1 [K21343; EC 3.4.19.12]
  USP30 (109290538): ubiquitin carboxyl-terminal hydrolase 30 [K11851; EC 3.4.19.12]
  BCL2L1 (109292523): bcl-2-like protein 1 [K04570]
  PGAM5 (109290469): serine/threonine-protein phosphatase PGAM5, mitochondrial [K15637; EC 3.1.3.16]
  CSNK2A2 (109289314): casein kinase II subunit alpha' [K03097; EC 2.7.11.1]
  CSNK2A1 (109292534): casein kinase II subunit alpha isoform X1 [K03097; EC 2.7.11.1]
  SRC (109292405): proto-oncogene tyrosine-protein kinase Src isoform X1 [K05704; EC 2.7.10.2]
  ULK1 (109290482): serine/threonine-protein kinase ULK1 isoform X1 [K21357; EC 2.7.11.1]
  FUNDC1 (109303244): FUN14 domain-containing protein 1 [K17986]
  BNIP3 (109287727): BCL2/adenovirus E1B 19 kDa protein-interacting protein 3 [K15464]
  BNIP3L (109288456): BCL2/adenovirus E1B 19 kDa protein-interacting protein 3-like [K15465]
  BCL2L13 (109296242): bcl-2-like protein 13 [K15485]
  FKBP8 (109294993): peptidyl-prolyl cis-trans isomerase FKBP8 [K09574; EC 5.2.1.8]
  SAMM50 (109296348): sorting and assembly machinery component 50 homolog [K07277]
  NLRX1 (109292778): NLR family member X1 [K12653]
  MTX3 (109297743): metaxin-3 isoform X1 [K17776]
  MTX2 (109301741): metaxin-2 isoform X1 [K17776]
  MTX1 (109305053): metaxin-1 [K17776]
  EIF2AK3 (109303936): eukaryotic translation initiation factor 2-alpha kinase 3 isoform X1 [K08860; EC 2.7.11.1]
  EIF2S1 (109298872): eukaryotic translation initiation factor 2 subunit 1 [K03237]
  ATF4 (109295982): cyclic AMP-dependent transcription factor ATF-4 [K04374]
  MAPK8 (109287450): mitogen-activated protein kinase 8 isoform X1 [K04440; EC 2.7.11.24]
  MAPK9 (109289915): mitogen-activated protein kinase 9 isoform X1 [K04440; EC 2.7.11.24]
  MAPK10 (109303636): mitogen-activated protein kinase 10 isoform X1 [K04440; EC 2.7.11.24]
  JUN (109286591): transcription factor AP-1 [K04448]
  HRAS (109299228): GTPase HRas isoform X1 [K02833]
  KRAS (109296308): GTPase KRas isoform X1 [K07827]
  NRAS (109295326): GTPase NRas [K07828]
  MRAS (109301448): ras-related protein M-Ras [K07831]
  RRAS2 (109299107): ras-related protein R-Ras2 [K07830]
  E2F1 (109294648): transcription factor E2F1 [K17454]
  HIF1A (109298333): hypoxia-inducible factor 1-alpha [K08268]
  FOXO3 (109299710): forkhead box protein O3 [K09408]
  CITED2 (109304831): cbp/p300-interacting transactivator 2 [K21361]
  MITF (109288978): microphthalmia-associated transcription factor isoform X1 [K09455]
  TFEB (109295382): transcription factor EB isoform X1 [K15590]
  RABGEF1 (109293433): rab5 GDP/GTP exchange factor isoform X1 [K20131]
  RAB5A (109291670): ras-related protein Rab-5A [K07887]
  RAB5C (109289836): ras-related protein Rab-5C [K07889]
  MON1A (109289176): vacuolar fusion protein MON1 homolog [K20195]
  CCZ1 (109294491): vacuolar fusion protein CCZ1 homolog [K27045]
  RAB7A (109289068): ras-related protein Rab-7a [K07897; EC 3.6.5.2]
  RAB7B (109295253): ras-related protein Rab-7b isoform X1 [K07898]
  TBC1D15 (109295735): TBC1 domain family member 15 isoform X1 [K20168]
  ATG9A (109301482): autophagy-related protein 9A isoform X1 [K17907]
  OPA1 (109288118): dynamin-like 120 kDa protein, mitochondrial isoform X1 [K17079; EC 3.6.5.5]
  VCP (109297945): transitional endoplasmic reticulum ATPase [K13525]
